# Secondary metabolism > phenolics > flavonoid biosynthesis > chalcones

Organism: Chenopodium quinoa
Source: MapMan bin assignment (MapMan store resource 546)

Secondary metabolism > phenolics > flavonoid biosynthesis > chalcones > chalcone synthase activity (28):
aur62026272-ra, aur62017672-ra, aur62042825-ra, aur62015213-ra, aur62042828-ra, aur62017676-ra, aur62038715-ra, aur62017673-ra, aur62044209-ra, aur62013677-ra, aur62042829-ra, aur62026260-ra, aur62044214-ra, aur62044263-ra, aur62026461-ra, aur62005843-ra, aur62015210-ra, aur62026452-ra, aur62004178-ra, aur62037808-ra, aur62005842-ra, aur62037807-ra, aur62005416-ra, aur62015212-ra, aur62014077-ra,
aur62024942-ra, aur62017675-ra, aur62037809-ra

Identifier: 9.2.2.2
Parent bin: Secondary metabolism > phenolics > flavonoid biosynthesis
Child terms with annotated genes: Secondary metabolism > phenolics > flavonoid biosynthesis > chalcones > chalcone synthase activity (28)
